A KEGG organism pathway
Organism: Pectobacterium polaris (Prokaryotes > Bacteria > Enterobacteria > Pectobacterium)
Derived from the reference map by orthology, which does not show that the pathway is active here.
Only part of this genome's gene assignments is listed here.

[Reactions]
- di-trans,poly-cis-Undecaprenyl diphosphate => di-trans,poly-cis-Undecaprenyl phosphate. di-trans,poly-cis-Undecaprenyl diphosphate + H2O <=> di-trans,poly-cis-Undecaprenyl phosphate + Orthophosphate (R05627, EC 3.6.1.27). Catalysed by undecaprenyl-diphosphatase: BJK05_12050.
- D-Alanine + (DAG)1 (Glc)2 (GlcNAc)1 (Gro)2 (*)1 (P)2 => (Ala)1 (DAG)1 (Glc)2 (GlcNAc)1 (Gro)2 (*)1 (P)2. ATP + D-Alanine + G13185 <=> AMP + Diphosphate + G13186 (R12812, EC 6.1.1.13). Catalysed by D-alanine--poly(phosphoribitol) ligase subunit 1: BJK05_09660; D-alanine--poly(phosphoribitol) ligase subunit 2: BJK05_09655.
- D-Alanine + (DAG)1 (Gal)2 (Glc)1 (Gro)2 (*)1 (P)2 => (Ala)1 (DAG)1 (Gal)2 (Glc)1 (Gro)2 (*)1 (P)2. ATP + D-Alanine + G13192 <=> AMP + Diphosphate + G13193 (R12904, EC 6.1.1.13). Catalysed by D-alanine--poly(phosphoribitol) ligase subunit 1: BJK05_09660; D-alanine--poly(phosphoribitol) ligase subunit 2: BJK05_09655.
- UDP-N-acetyl-D-glucosamine + di-trans,poly-cis-Undecaprenyl phosphate => N-Acetyl-alpha-D-glucosaminyl-diphospho-ditrans,octacis-undecaprenol. UDP-N-acetyl-D-glucosamine + di-trans,poly-cis-Undecaprenyl phosphate <=> N-Acetyl-alpha-D-glucosaminyl-diphospho-ditrans,octacis-undecaprenol + UMP (R12859, EC 2.7.8.33). Catalysed by UDP-GlcNAc:undecaprenyl-phosphate/decaprenyl-phosphate GlcNAc-1-phosphate transferase: BJK05_01690, BJK05_15040.
- D-Alanine + alpha-Glycosylated WTA => (Ala)1 (Glc)1 (GlcNAc)1 (Gro)2 (ManNAc)1 (*)1 (P)2 (PP-Und)1. ATP + D-Alanine + alpha-Glycosylated WTA <=> AMP + Diphosphate + G13180 (R12863, EC 6.1.1.13). Catalysed by D-alanine--poly(phosphoribitol) ligase subunit 1: BJK05_09660; D-alanine--poly(phosphoribitol) ligase subunit 2: BJK05_09655.
- D-Alanine + beta-Glycosylated WTA => (Ala)1 (Glc)1 (GlcNAc)1 (Gro)1 (ManNAc)1 (Rib-ol)2 (*)1 (P)3 (PP-Und)1. ATP + D-Alanine + beta-Glycosylated WTA <=> AMP + Diphosphate + G13171 (R12867, EC 6.1.1.13). Catalysed by D-alanine--poly(phosphoribitol) ligase subunit 1: BJK05_09660; D-alanine--poly(phosphoribitol) ligase subunit 2: BJK05_09655.
- D-Alanine + alpha-O-GlcNAcylated WTA => (Ala)1 (GlcNAc)2 (Gro)2 (ManNAc)1 (Rib-ol)1 (*)1 (P)3 (PP-Und)1. ATP + D-Alanine + alpha-O-GlcNAcylated WTA <=> AMP + Diphosphate + G13175 (R12871, EC 6.1.1.13). Catalysed by D-alanine--poly(phosphoribitol) ligase subunit 1: BJK05_09660; D-alanine--poly(phosphoribitol) ligase subunit 2: BJK05_09655.
- D-Alanine + beta-O-GlcNAcylated WTA => (Ala)1 (GlcNAc)2 (Gro)2 (ManNAc)1 (Rib-ol)1 (*)1 (P)3 (PP-Und)1. ATP + D-Alanine + beta-O-GlcNAcylated WTA <=> AMP + Diphosphate + G13177 (R12873, EC 6.1.1.13). Catalysed by D-alanine--poly(phosphoribitol) ligase subunit 1: BJK05_09660; D-alanine--poly(phosphoribitol) ligase subunit 2: BJK05_09655.
- D-Alanine + (GlcNAc)2 (Gro)2 (ManNAc)1 (Rib-ol)1 (*)1 (P)3 (PP-Und)1 => (Ala)1 (GlcNAc)2 (Gro)2 (ManNAc)1 (Rib-ol)1 (*)1 (P)3 (PP-Und)1. ATP + D-Alanine + G13178 <=> AMP + Diphosphate + G13179 (R12875, EC 6.1.1.13). Catalysed by D-alanine--poly(phosphoribitol) ligase subunit 1: BJK05_09660; D-alanine--poly(phosphoribitol) ligase subunit 2: BJK05_09655.

The pathway described above: Teichoic acid biosynthesis - Pectobacterium polaris
KEGG pathway ppoa00552
Class: Metabolism > Glycan biosynthesis and metabolism
